MapMan bin: Photosynthesis > photophosphorylation > ATP synthase complex > assembly > assembly factor (BFA1)
Species: Allium sativum
Database: MapMan bin assignment (PLAZA 5.0)
Identifier: 1.1.9.3.2
Parent bin: Photosynthesis > photophosphorylation > ATP synthase complex > assembly

Genes assigned to this bin (3):
- Asa2G03978
- Asa2G03979
- Asa4G04904
